Organism: Dioscorea dumetorum
Source: MapMan bin assignment (PLAZA 5.0)

Clade-A (24):
DDU002G0069 DDU002G0082 DDU059G0318 DDU169G0006 DDU171G0070 DDU188G0004 DDU256G0275 DDU364G0011 DDU407G0018 DDU440G0220 DDU541G0003 DDU544G0019 DDU550G0207 DDU556G1005 DDU565G0032 DDU588G0015 DDU590G0004 DDU681G0048 DDU689G0095 DDU689G0464 DDU833G0001 DDU888G0077 DDU895G0012 DDU914G0192

Clade-B (11):
DDU112G0007, DDU888G0081, DDU002G0482, DDU578G0001, DDU469G0310, DDU613G0309, DDU002G0315, DDU681G0127, DDU689G0207, DDU565G0386, DDU407G0609

MapMan bin: RNA biosynthesis > transcriptional regulation > AHL transcription factor superfamily
Identifier: 15.5.8
Parent bin: RNA biosynthesis > transcriptional regulation
Child terms with annotated genes: RNA biosynthesis > transcriptional regulation > AHL transcription factor superfamily > clade-A transcription factor (AHL) (24); RNA biosynthesis > transcriptional regulation > AHL transcription factor superfamily > clade-B transcription factor (AHL) (11)
